Organism: Pseudonocardia sediminis. Proteins placed by automatic annotation (unreviewed entries).

Member: glutamate--cysteine ligase (EC 6.3.2.2). Genes: egtA (EV383_3158, A0A4Q7UWN2)
  L-cysteine + L-glutamate + ATP = gamma-L-glutamyl-L-cysteine + ADP + phosphate + H(+) [RHEA:13285]
Member: L-histidine N(alpha)-methyltransferase (EC 2.1.1.44). Genes: egtD (EV383_3161, A0A4Q7V148)
  L-histidine + 3 S-adenosyl-L-methionine = hercynine + 3 S-adenosyl-L-homocysteine + 3 H(+) [RHEA:38471]
Member: gamma-glutamyl hercynylcysteine S-oxide synthase (EC 1.14.99.50). Genes: egtB (EV383_3159, A0A4Q7UW85)
  gamma-L-glutamyl-L-cysteine + hercynine + O2 = gamma-L-glutamyl-hercynylcysteine S-oxide + H2O [RHEA:42672]
Member: gamma-glutamyl hercynylcysteine S-oxide hydrolase (EC 3.5.1.118). Genes: egtC (EV383_3160, A0A4Q7UYU7)
  gamma-L-glutamyl-hercynylcysteine S-oxide + H2O = S-(hercyn-2-yl)-L-cysteine S-oxide + L-glutamate [RHEA:42684]

Pathway: ergothioneine biosynthesis (amino-acid biosynthesis) in Pseudonocardia sediminis.
